Organism: Bugula neritina. Proteins placed by automatic annotation (unreviewed entries).

Other members. Genes: EB796_025219 (A0A7J7IRL6), EB796_025218 (A0A7J7ISV2), EB796_023767 (A0A7J7IVF5), EB796_024274 (A0A7J7IVI9), EB796_023643 (A0A7J7IW15), EB796_023653 (A0A7J7IW25), EB796_023185 (A0A7J7IXB9), EB796_023457 (A0A7J7IXH4), EB796_022992 (A0A7J7IZ28), EB796_022822 (A0A7J7J080), EB796_022228 (A0A7J7J0V4), EB796_021830 (A0A7J7J102), EB796_021041 (A0A7J7J3F4), EB796_021465 (A0A7J7J3F9), EB796_021423 (A0A7J7J3L4), EB796_020894 (A0A7J7J3V4), EB796_020380 (A0A7J7J6N7), EB796_019421 (A0A7J7J7Q1), EB796_019425 (A0A7J7J893), EB796_019917 (A0A7J7J8T4), EB796_018036 (A0A7J7JBN3), EB796_017963 (A0A7J7JEC3), EB796_016965 (A0A7J7JF20), EB796_017470 (A0A7J7JFT2), EB796_015903 (A0A7J7JH29), EB796_016738 (A0A7J7JH48), EB796_015943 (A0A7J7JH68), EB796_015928 (A0A7J7JHY1), EB796_016082 (A0A7J7JJ03), EB796_014903 (A0A7J7JKC2), EB796_014902 (A0A7J7JMC3), EB796_014056 (A0A7J7JQB5), EB796_013764 (A0A7J7JR75), EB796_013106 (A0A7J7JRE1), EB796_013685 (A0A7J7JRE6), EB796_011126 (A0A7J7JVZ6), EB796_011034 (A0A7J7JXC8), EB796_011042 (A0A7J7JXL7), EB796_011417 (A0A7J7JY56), EB796_011125 (A0A7J7JZ23), EB796_009469 (A0A7J7K0R1), EB796_009468 (A0A7J7K0T9), EB796_009528 (A0A7J7K1T2), EB796_008248 (A0A7J7K490), EB796_009262 (A0A7J7K4C2), EB796_008077 (A0A7J7K5T9), EB796_008075 (A0A7J7K5Z9), EB796_008076 (A0A7J7K7T1), EB796_007087 (A0A7J7K8M1), EB796_006910 (A0A7J7K964), EB796_007315 (A0A7J7K9U5), EB796_007088 (A0A7J7KAG9), EB796_006854 (A0A7J7KB51), EB796_004355 (A0A7J7KF88), EB796_004099 (A0A7J7KH96), EB796_003995 (A0A7J7KHH7), EB796_002821 (A0A7J7KJH7), EB796_002793 (A0A7J7KJK4), EB796_002739 (A0A7J7KKU4), EB796_002765 (A0A7J7KLA9), EB796_002435 (A0A7J7KM54), EB796_001485 (A0A7J7KPT9), EB796_001486 (A0A7J7KQ45), EB796_000619 (A0A7J7KSG0)

Pathway: protein ubiquitination (protein modification) in Bugula neritina.
